EMBL GEMs Acinetobacter soli GFJ2: Exchange and demand reactions
Organism: Acinetobacter soli GFJ2
214 reactions.

Boundary reactions, extracellular space, both ways: D-Glucose; H2O; 2-Dehydro-D-gluconate; H+; 2-Phosphoglycolate; 3,4-Dihydroxybenzoate; 3,4-Dihydroxy-trans-cinnamate; L-Leucine; 3 Hydroxyphenylacetic acid; 3-Oxoadipate; 4-Hydroxybenzoate; 4-Hydroxyphenylacetaldehyde; L-Alanine; Chloride; 5-Methylthio-D-ribose; L-Arabinose; 4-Aminobutanoate; Acetoacetate; Acetaldehyde; Acetate; Choline; Cis-Aconitate; Phosphate; O-Acetyl-L-serine; Adenosine; Inosine; Ammonium; Adenine; Agmatine; 2-Oxoglutarate; L-Malate; D-Alanyl-D-alanine; L-Asparagine; L-Cysteine; D-Alanine; L-Glutamine; Glycine; L-Serine; L-Threonine; L-Arginine; Allantoin; N-Acetyl-D-glucosamine(anhydrous)N-Acetylmuramic acid; D Arabinose; Fe3+; L-Lysine; Ornithine; L-Aspartate; L-Phenylalanine; Arsenite; Arsenate; Potassium; L-Proline; Beta-Alanine; Methanol; R R 2 3 Butanediol; Butanesulfonate; Butyrate (n-C4:0); Benzyl alcohol; Benzoate; Calcium; N,N'-diacetylchitobiose; Citrate; Magnesium; Mn2+; Co2+; Zinc; Succinate; Formate; Oxalate; CO2; Coniferol; P-Cresol; L-Carnitine; Cytosine; Cu2+; Cyanate; O2; L-Cystathionine; L-Glutamate; Cytidine; Diacetyl; Deoxyadenosine; DAMP; Decanoate (n-C10:0); DCMP; Deoxycytidine; D-Lactate; Dimethyl sulfide; Dimethyl sulfoxide; D-Serine; DUMP; Deoxyuridine; Phosphoethanolamine KDO(2)-lipid (A); D-Galacturonate; Ethanolamine; Ethanesulfonate; Ethanol; H2; Formaldehyde; Fe2+; Enterochelin; D-Fructose; Fumarate; Sn-Glycero-3-phosphocholine; Sn-Glycero-3-phosphoethanolamine; Glycerophosphoglycerol; Sn-Glycero-3-phospho-1-inositol; Glycerophosphoserine; D-Galactose; Beta D-Galactose; D Galactarate; D-Galactarate; Reduced glutathione; D-Gluconate; D-Glucarate; D-Glucuronate; Glycerol 3-phosphate; Glycine betaine; Glycerol 2-phosphate; (R)-Glycerate; Glycolate; Glycerol; Guanosine; Oxidized glutathione; Hydrogen peroxide; Guanine; Hydrogen sulfide; 3-hydroxycinnamic acid; Hexanesulfonate; L-Histidine; L-Homoserine; 4-Hydroxyphenylacetate; 3-(3-hydroxy-phenyl)propionate; Hypoxanthine; Hexanoate (n-C6:0); Taurine; Isobutyrate; Isocitrate; L-Isoleucine; Indole; Myo-Inositol; Isethionic acid; KDO(2)-lipid IV(A); Lactose; L-alanine-D-glutamate; L-alanine-L-glutamate; L-Lactate; D-Malate; Melibiose; L-Methionine.

Boundary reactions, extracellular space, both ways: L Methionine S oxide; S-Methyl-L-methionine; Molybdate; Undecaprenyl diphosphate; Methanesulfonate; M-Xylene; Nitrous oxide; Nicotinate; NMN; Nitrite; Nitrate; Nitric oxide; Uridine; Oxaloacetate; Octanoate (n-C8:0); Orotate; Phenylacetaldehyde; Phenylacetic acid; Propionate (n-C3:0); 1-Propanol; Phenylpropanoate; L-Prolinylglycine; Putrescine; P-methyltoluene; Pyridoxamine; Pyridoxine; Pyruvate; Quinate; Sulfate; Urate; L-Tryptophan; L-Tyrosine; L-Valine; Urea; Salmochelin-S4; Shikimate; Sulfite; Sulfur; Sucrose; Sulfoacetate; Trans 4 Hydroxycinnamate; D-tartrate; Tetrathionate; Thiamin; Thymidine; Trimethylamine; Trimethylamine N-oxide; Toluene; Trehalose; Thiosulfate; Tyramine; Undecaprenyl phosphate; Uracil; Vanillin; Vanillate; Xanthine; Xanthosine.

Boundary reactions, cytosol, leaves the system: 2-Octaprenyl-6-hydroxyphenol; 4-Hydroxy-benzyl alcohol; 5'-deoxyribose; Heme O; Lipoate (protein bound); Molybdate; Siroheme.